Organism: Rattus norvegicus (translated from human by orthology)
Evidence: text mining, prediction, high-throughput screens or automatic expansion of pathway diagrams; not curated as such by hand

Text-mined or predicted regulation:
1. Egr1 regulates transcription of [this gene product] [PAZAR, DoRothEA confidence D; PMID 20690147]
2. Transcription factors without a cited paper, each regulates transcription of [this gene product]: A0A8I5ZMQ8, Foxp1, Mitf, Tfap2c [PAZAR, DoRothEA confidence D]; E2f6, Max [ENCODE-proximal]; Ets1 [ARACNe-GTEx, PAZAR, DoRothEA confidence D]

Target: A0A8I5ZUR0
Identifier: A0A8I5ZUR0